Pathway: Autophagy - other - Caretta caretta (Loggerhead turtle)
KEGG pathway ccay04136
Organism: Caretta caretta (Loggerhead turtle) (Eukaryotes > Animals > Reptiles > Testudines)
Genes are placed on KEGG's reference pathway by orthology. The organism may not use every step.
Class: Cellular Processes > Transport and catabolism

## Interactions and regulation (reference wiring, genes placed by orthology)
RPTOR binds MTOR.
MTOR binds MLST8.
The complex of RPTOR + MTOR + MLST8 inhibits the complex of ATG13 + ATG101 by phosphorylation.
The complex of RPTOR + MTOR + MLST8 activates IGBP1.
IGBP1 activates PPP2CB/PPP2CA.
PPP2CB/PPP2CA inhibits the complex of ATG13 + ATG101 by dephosphorylation.
ATG13 binds ATG101.
PIK3C3 activates 1-Phosphatidyl-D-myo-inositol by phosphorylation.
ATG10 activates ATG12.
ATG5 binds ATG12.
ATG16L1 binds the complex of ATG12 + ATG5.
The complex of ATG16L1 + ATG12 + ATG5 indirectly activates GABARAPL1/GABARAP.
The complex of ATG16L1 + ATG12 + ATG5 activates ATG3.
ATG3 activates GABARAPL1/GABARAP.
ATG4D group (ATG4D, ATG4C, ATG4B, ATG4A) activates GABARAPL1/GABARAP.
ATG4D group inhibits the complex of GABARAPL1/GABARAP + Phosphatidylethanolamine.
ATG7 activates ATG12 and GABARAPL1/GABARAP.

## Genes
PIK3C3 (125636608): phosphatidylinositol 3-kinase catalytic subunit type 3 [K00914; EC 2.7.1.137]
PPP2CB (125636215): serine/threonine-protein phosphatase 2A catalytic subunit beta isoform isoform X1 [K04382; EC 3.1.3.16]
PPP2CA (125641617): serine/threonine-protein phosphatase 2A catalytic subunit alpha isoform [K04382; EC 3.1.3.16]
MTOR (125624346): serine/threonine-protein kinase mTOR isoform X1 [K07203; EC 2.7.11.1]
RPTOR (125621701): regulatory associated protein of mTOR [K07204]
MLST8 (125644168): target of rapamycin complex subunit LST8 [K08266]
ATG13 (125638169): autophagy-related protein 13 [K08331]
PIK3R4 (125631684): phosphoinositide 3-kinase regulatory subunit 4 isoform X1 [K08333; EC 2.7.11.1]
BECN1 (125626693): beclin [K08334]
ATG12 (125637162): ubiquitin-like protein ATG12 [K08336]
ATG7 (125639551): ubiquitin-like modifier-activating enzyme ATG7 isoform X1 [K08337]
ATG5 (125634325): autophagy-related protein 5 [K08339]
GABARAPL1 (125623190): gamma-aminobutyric acid receptor-associated protein-like 1 [K08341]
GABARAP (125628702): gamma-aminobutyric acid receptor-associated protein [K08341]
ATG4D (125627388): cysteine protease ATG4 [K08342; EC 3.4.22.-]
ATG4C (125641189): cysteine protease ATG4 [K08342; EC 3.4.22.-]
ATG4B (125642355): cysteine protease ATG4 [K08342; EC 3.4.22.-]
ATG4A (125643136): cysteine protease ATG4 [K08342; EC 3.4.22.-]
ATG3 (125621079): ubiquitin-like-conjugating enzyme ATG3 [K08343]
IGBP1 (125642372): immunoglobulin-binding protein 1 [K17606]
ATG10 (125636639): ubiquitin-like-conjugating enzyme ATG10 isoform X1 [K17888]
ATG16L1 (125642525): autophagy-related protein 16-1 [K17890]
ATG2B (125637678): autophagy-related protein 2 [K17906]
ATG2A (125639612): autophagy-related protein 2 [K17906]
125628895: autophagy-related protein 9 [K17907]
ATG9A (125644567): autophagy-related protein 9 [K17907]
WIPI1 (125621863): autophagy-related protein 18 [K17908]
WIPI2 (125643547): autophagy-related protein 18 [K17908]
ATG101 (125627459): autophagy-related protein 101 [K19730]
